Phytohormone action > auxin > perception and signal transduction > transcriptional repressor (IAA/AUX)
Olea europaea, MapMan bin assignment (PLAZA 5.0)

Identifier: 11.2.2.2
Parent bin: Phytohormone action > auxin > perception and signal transduction

Genes assigned to this bin (41):
- Oeu000439.1
- Oeu002279.1
- Oeu002532.1
- Oeu003593.1
- Oeu003595.1
- Oeu003596.1
- Oeu004200.1
- Oeu006801.1
- Oeu010138.3
- Oeu010139.1
- Oeu012625.1
- Oeu014857.2
- Oeu014858.1
- Oeu015431.1
- Oeu015433.1
- Oeu016447.1
- Oeu017125.2
- Oeu018174.1
- Oeu024600.1
- Oeu024994.3
- Oeu025790.1
- Oeu025792.1
- Oeu026770.1
- Oeu031721.1
- Oeu032613.1
- Oeu033234.1
- Oeu038447.1
- Oeu040361.1
- Oeu042168.1
- Oeu045609.2
- Oeu052080.1
- Oeu053119.1
- Oeu056939.1
- Oeu058803.1
- Oeu059816.3
- Oeu060512.1
- Oeu061872.1
- Oeu061873.1
- Oeu061874.1
- Oeu063941.1
- Oeu064214.1
